Organism: endosymbiont of Bathymodiolus septemdierum str. Myojin knoll. Proteins placed by automatic annotation (unreviewed entries).

Sub-pathway: 2-amino-4-hydroxy-6-hydroxymethyl-7,8-dihydropteridine diphosphate from 7,8-dihydroneopterin triphosphate
Step 3 of 4: dihydroneopterin aldolase (EC 4.1.2.25); 7,8-dihydroneopterin epimerase (EC 5.1.99.8). Genes: folB (BSEPE_0173, A0A0P0UQ60)
  7,8-dihydroneopterin = 6-hydroxymethyl-7,8-dihydropterin + glycolaldehyde [RHEA:10540]
  7,8-dihydroneopterin = 7,8-dihydromonapterin [RHEA:45328]

Sub-pathway: 7,8-dihydrofolate from 2-amino-4-hydroxy-6-hydroxymethyl-7,8-dihydropteridine diphosphate and 4-aminobenzoate
Step 1 of 2: dihydropteroate synthase (EC 2.5.1.15). Genes: folP (BSEPE_1315, A0A0P0USR0)
  (7,8-dihydropterin-6-yl)methyl diphosphate + 4-aminobenzoate = 7,8-dihydropteroate + diphosphate [RHEA:19949]
Step 2 of 2: tetrahydrofolate synthase (EC 6.3.2.17); dihydrofolate synthase (EC 6.3.2.12). Genes: folC (BSEPE_0144, A0A0P0UQS1)
  (6S)-5,6,7,8-tetrahydrofolyl-(gamma-L-Glu)(n) + L-glutamate + ATP = (6S)-5,6,7,8-tetrahydrofolyl-(gamma-L-Glu)(n+1) + ADP + phosphate + H(+) [RHEA:10580]
  7,8-dihydropteroate + L-glutamate + ATP = 7,8-dihydrofolate + ADP + phosphate + H(+) [RHEA:23584]
  (6R)-5,10-methylenetetrahydrofolyl-(gamma-L-Glu)(n) + L-glutamate + ATP = (6R)-5,10-methylenetetrahydrofolyl-(gamma-L-Glu)(n+1) + ADP + phosphate + H(+) [RHEA:51912]
  10-formyltetrahydrofolyl-(gamma-L-Glu)(n) + L-glutamate + ATP = 10-formyltetrahydrofolyl-(gamma-L-Glu)(n+1) + ADP + phosphate + H(+) [RHEA:51904]

Sub-pathway: 5,6,7,8-tetrahydrofolate from 7,8-dihydrofolate
Step 1 of 1: dihydrofolate reductase (EC 1.5.1.3). Genes: folA (BSEPE_1520, A0A0P0UTK1)
  (6S)-5,6,7,8-tetrahydrofolate + NADP(+) = 7,8-dihydrofolate + NADPH + H(+) [RHEA:15009]

Not placed at a step:
Other members. Genes: BSEPE_0174 (A0A0P0UQ93), BSEPE_0750 (A0A0P0URT3)

Pathway: tetrahydrofolate biosynthesis (cofactor biosynthesis) in endosymbiont of Bathymodiolus septemdierum str. Myojin knoll.
